Cytoskeleton organisation > nuclear dynamics > nuclear movement > SUN-WIP cytoskeleton-nucleoskeleton-linker complex > inner nuclear envelope component Cter-SUN
Zostera marina, MapMan bin assignment (PLAZA 5.0)

Identifier: 20.4.2.1.1
Parent bin: Cytoskeleton organisation > nuclear dynamics > nuclear movement > SUN-WIP cytoskeleton-nucleoskeleton-linker complex

Genes assigned to this bin (2):
- Zosma02g15700
- Zosma06g30720
